Oxylipin biosynthesis in Klebsormidium nitens

Class: Lipid metabolism. Proteins placed by automatic annotation (unreviewed entries).

Other members. Genes: KFL_000280030 (A0A1Y1HTY2)
